Organism: Neotabrizicola shimadae N10, genome GCF_019623905.1 (Alphaproteobacteria); 10 of 11 orthologous groups of one pathway present.

- Gdh, Glucose 1-dehydrogenase (COG1063; EC 1.1.1.47): JO391_RS16480 (WP_220661528.1, 314 aa), JO391_RS16735 (WP_259444733.1, 332 aa), JO391_RS16985 (WP_259444738.1, 345 aa), JO391_RS17815 (WP_259444746.1, 334 aa)
- Gld, Glucose 1-dehydrogenase (COG2303; EC 1.1.5.9): JO391_RS02875 (WP_220662703.1, 495 aa), JO391_RS02885 (WP_220662705.1, 530 aa), JO391_RS06255 (WP_220663434.1, 552 aa), JO391_RS11095 (WP_220660558.1, 527 aa), JO391_RS13770 (WP_220661042.1, 538 aa), JO391_RS15230 (WP_220661300.1, 537 aa)
- Gnl, Gluconolactonase (COG3386; EC 3.1.1.17): JO391_RS04340 (WP_220662966.1, 297 aa), JO391_RS12840 (WP_310795036.1, 324 aa), JO391_RS15135 (WP_220661281.1, 287 aa)
- GntK, Gluconate kinase (COG3265; EC 2.7.1.12): JO391_RS13745 (WP_310795038.1, 167 aa)
- GntF, Gluconate kinase (COG1070; EC 2.7.1.12): JO391_RS02070 (WP_220662558.1, 453 aa), JO391_RS15795 (WP_220661403.1, 477 aa)
- Gad, Gluconate dehydratase (COG4948; EC 4.2.1.39): JO391_RS00985 (WP_220662359.1, 370 aa), JO391_RS01120 (WP_220662384.1, 372 aa), JO391_RS09795 (WP_220664345.1, 413 aa), JO391_RS12710 (WP_220660852.1, 320 aa), JO391_RS13575 (WP_220661010.1, 392 aa), JO391_RS16755 (WP_220661580.1, 377 aa)
- CutA, Glyceraldehyde dehydrogenase large chain (COG1529; EC 1.2.99.8): JO391_RS03990 (WP_220662904.1, 745 aa), JO391_RS06670 (WP_220663570.1, 792 aa), JO391_RS11130 (WP_220660563.1, 756 aa), JO391_RS19155 (WP_259444759.1, 890 aa)
- CutB, Glyceraldehyde dehydrogenase medium chain (COG1319; EC 1.2.99.8): JO391_RS06665 (WP_220663568.1, 262 aa), JO391_RS11120 (WP_220660561.1, 287 aa), JO391_RS21630 (WP_259444758.1, 273 aa)
- CutC, Glyceraldehyde dehydrogenase small chain (COG2080; EC 1.2.99.8): JO391_RS03985 (WP_220662903.1, 155 aa), JO391_RS06675 (WP_220663572.1, 161 aa), JO391_RS11125 (WP_220660562.1, 158 aa), JO391_RS19155 (WP_259444759.1, 890 aa)
- GckA, Glycerate 2-kinase (COG2379; EC 2.7.1.165): JO391_RS02905 (WP_220662709.1, 417 aa)
Not found in this genome: GarK (COG1929)

Pathway or system: Non-phosphorylated Entner-Doudoroff pathway.
